A KEGG organism pathway
Organism: Yersinia massiliensis (Prokaryotes > Bacteria > Enterobacteria > Yersinia)
Genes are placed on KEGG's reference pathway by orthology. The organism may not use every step.

Genes:
- DA391_21825: phospholipase

Name of this pathway: Ether lipid metabolism - Yersinia massiliensis
KEGG pathway yma00565
Class: Metabolism > Lipid metabolism
